Pentose phosphate pathway in Celeribacter halophilus CGMCC 1 8891
Subsystem of EMBL GEMs Celeribacter halophilus CGMCC 1 8891, a genome-scale metabolic model of Celeribacter halophilus CGMCC 1 8891. It holds 13 reactions and 13 genes.
The model file names no subsystems; reactions are grouped by the subsystem or pathway that their identifiers have in BiGG, VMH, KEGG or MetaCyc, so a group may be only a fragment of its pathway.

- Sedoheptulose 1,7-bisphosphate <=> Dihydroxyacetone phosphate + D-Erythrose 4-phosphate in the cytosol. Sedoheptulose 1,7-bisphosphate D-glyceraldehyde-3-phosphate-lyase (EC 4.1.2.13), encoded by LX82_RS05735 [WP_066601895_1] or LX82_RS11745 [WP_066604834_1].
- Glyceraldehyde 3-phosphate + Sedoheptulose 7-phosphate <=> D-Erythrose 4-phosphate + D-Fructose 6-phosphate in the cytosol. Transaldolase (EC 2.2.1.2), encoded by fsa [WP_066599659_1].
- D-Erythrose 4-phosphate + D-Xylulose 5-phosphate <=> D-Fructose 6-phosphate + Glyceraldehyde 3-phosphate in the cytosol. Transketolase (EC 2.2.1.1), encoded by tkt [WP_066605926_1].
- Alpha-D-Ribose 5-phosphate + D-Xylulose 5-phosphate <=> Glyceraldehyde 3-phosphate + Sedoheptulose 7-phosphate in the cytosol. Transketolase (EC 2.2.1.1), encoded by tkt [WP_066605926_1].
- D-Glucose 6-phosphate + Nicotinamide adenine dinucleotide phosphate <=> 6-phospho-D-glucono-1,5-lactone + H+ + Nicotinamide adenine dinucleotide phosphate - reduced in the cytosol. Glucose 6-phosphate dehydrogenase (EC 1.1.1.49), encoded by zwf [WP_066600130_1].
- 6-phospho-D-glucono-1,5-lactone + H2O => 6-Phospho-D-gluconate + H+ in the cytosol. 6-phosphogluconolactonase (EC 3.1.1.31), encoded by pgl [WP_066600133_1].
- 6-Phospho-D-gluconate => 2-Dehydro-3-deoxy-D-gluconate 6-phosphate + H2O in the cytosol. 6-phosphogluconate dehydratase (EC 4.2.1.12), encoded by WP_074913970.1.
- 2-Dehydro-3-deoxy-D-gluconate 6-phosphate => Glyceraldehyde 3-phosphate + Pyruvate in the cytosol. 2-dehydro-3-deoxy-phosphogluconate aldolase (EC 4.1.2.55), encoded by eda [WP_066607883_1].
- 6-Phospho-D-gluconate + Nicotinamide adenine dinucleotide phosphate => CO2 + Nicotinamide adenine dinucleotide phosphate - reduced + D-Ribulose 5-phosphate in the cytosol. Phosphogluconate dehydrogenase (EC 1.1.1.44), encoded by gndA [WP_066599486_1].
- D-Ribulose 5-phosphate <=> D-Xylulose 5-phosphate in the cytosol. Ribulose 5-phosphate 3-epimerase (EC 5.1.3.1), encoded by rpe [WP_066608802_1].
- Alpha-D-Ribose 5-phosphate <=> D-Ribulose 5-phosphate in the cytosol. Ribose-5-phosphate isomerase (EC 5.3.1.6), encoded by rpiB [WP_066600518_1] or rpiA [WP_066600815_1].
- D-Glucose 6-phosphate <=> Beta D glucose 6 phosphate in the cytosol. Glucose 6 phosphate isomerase (EC 5.3.1.9), encoded by pgi [WP_066600135_1].
- Nicotinamide adenine dinucleotide phosphate + Beta D glucose 6 phosphate => 6-phospho-D-glucono-1,5-lactone + H+ + Nicotinamide adenine dinucleotide phosphate - reduced in the cytosol. Beta-D-Glucose-6-phosphate NADP+ 1-oxoreductase (EC 1.1.1.49), encoded by zwf [WP_066600130_1].

Genes: eda, WP_074913970.1, LX82_RS05735, LX82_RS11745, zwf, pgi, gndA, pgl, rpe, rpiB, rpiA, fsa, tkt